protein > glycosylation > alpha-1,3-mannosyl-glycoprotein-beta-1,2-N-acetylglucosaminyltransferase(GnTI)
Physcomitrium patens, MapMan bin assignment (MapMan 3, cosmoss V1.6)

Identifier: 29.7.5
Parent bin: protein > glycosylation

Genes assigned to this bin (4):
Pp1s70_132V6.1, Pp1s100_54V6.1, Pp1s246_61V6.1, Pp1s3_199V6.1
